NAD Metabolism in Aerococcus sanguinicola CCUG43001
Subsystem of EMBL GEMs Aerococcus sanguinicola CCUG43001, a genome-scale metabolic model of Aerococcus sanguinicola CCUG43001. It holds 3 reactions and 1 gene.
The model file names no subsystems; reactions are grouped by the subsystem or pathway that their identifiers have in BiGG, VMH, KEGG or MetaCyc, so a group may be only a fragment of its pathway.

1. Nicotinamide ribonucleotide phosphohydrolase, EC 3.1.3.5
   H2O + NMN => Phosphate + N Ribosylnicotinamide C11H15N2O5  (cytosol)
   Genes: AWM72_RS03730 [WP_067973384_1]

2. Nicotinate D-ribonucleotide synthase (ATP), EC 2.7.1.173
   ATP + Nicotinate D-ribonucleoside => ADP + H+ + Nicotinate D-ribonucleotide  (cytosol)
   Genes: AWM72_RS03730 [WP_067973384_1]

3. 5'-nucleotidase, EC 3.1.3.5
   H2O + Nicotinate D-ribonucleotide => Phosphate + Nicotinate D-ribonucleoside  (cytosol)
   Genes: AWM72_RS03730 [WP_067973384_1]